Organism: Setaria viridis
Source: MapMan bin assignment (PLAZA 5.0)

Proton-translocating pyrophosphatase (6):
LOC117845055, LOC117847910, LOC117852914, LOC117852966, LOC117855316, LOC117865337

Proton-translocating pyrophosphatase (2):
LOC117848664 LOC117838460

MapMan bin: Solute transport > primary active transport > VHP PPase family
Identifier: 24.1.4
Parent bin: Solute transport > primary active transport
Child terms with annotated genes: Solute transport > primary active transport > VHP PPase family > proton-translocating pyrophosphatase (VHP1) (6); Solute transport > primary active transport > VHP PPase family > proton-translocating pyrophosphatase (VHP2) (2)
